Pathway: Quorum sensing - Corynebacterium diphtheriae HC03
KEGG pathway cdr02024
Organism: Corynebacterium diphtheriae HC03 (Prokaryotes > Bacteria > Actinomycetota > Corynebacterium)
Derived from the reference map by orthology, which does not show that the pathway is active here.
Class: Cellular Processes > Cellular community - prokaryotes

## Genes
trpE (CDHC03_2240): anthranilate synthase component I [K01657; EC 4.1.3.27]
trpG (CDHC03_2241): anthranilate synthase component II [K01658; EC 4.1.3.27]
aroG (CDHC03_1528): phospho-2-dehydro-3-deoxyheptonate aldolase [K01626; EC 2.5.1.54]
fadD6 (CDHC03_0315): acyl-CoA synthetase [K01897; EC 6.2.1.3]
fadD7 (CDHC03_0316): acyl-CoA synthetase [K01897; EC 6.2.1.3]
fadD2 (CDHC03_1623): acyl-CoA synthetase [K01897; EC 6.2.1.3]
glxR (CDHC03_0236): CRP/Fnr-family transcriptional regulator [K10914]
ribD (CDHC03_1222): diaminohydroxyphosphoribosylaminopyrimidine deaminase / 5-amino-6-(5-phosphoribosylamino)uracil reductase [K11752; EC 3.5.4.26, 1.1.1.193]
CDHC03_0860: putative peptide transport system secreted protein [K15580]
CDHC03_0861: putative peptide transport system membrane protein [K15581]
dppC (CDHC03_0862): putative peptide transport system membrane protein [K15582]
dppD (CDHC03_0863): putative peptide ABC transport system ATP-binding protein [K10823, K15583]
CDHC03_0440: putative transport system secreted protein [K02035]
CDHC03_1276: hypothetical protein [K02035]
CDHC03_1639: ABC transporter solute-binding protein [K02035]
CDHC03_0257: ABC-transport system solute-binding protein [K02035]
CDHC03_2020: putative substrate-binding transport protein [K02035]
ddpA (CDHC03_2046): ABC-type peptide transporter solute-binding protein [K02035]
CDHC03_0439: putative oligopeptide transport system integral membrane protein [K02033]
CDHC03_1640: putative oligopeptide ABC transport system membrane protein [K02033]
CDHC03_0258: ABC-transport system permease protein [K02033]
CDHC03_2019: putative binding-protein-dependent integral membrane transport protein [K02033]
ddpB (CDHC03_2047): ABC-type peptide/nickel transporter permease protein [K02033]
CDHC03_1641: putative oligopeptide ABC transport system membrane protein [K02034]
ddpC (CDHC03_2048): ABC-type peptide/nickel transporter permease protein [K02034]
CDHC03_0438: putative oligopeptide ABC transport system membrane protein [K02031]
CDHC03_2018: putative binding-protein-dependent integral membrane transport protein [K02031]
CDHC03_1642: ABC transporter ATP-binding protein [K02031]
ddpD (CDHC03_2049): ABC-type peptide/nickel transporter ATP-binding protein [K02031]
CDHC03_2017: ABC transporter ATP-binding protein [K02032]
CDHC03_0437: putative oligopeptide transport system ATP-binding protein [K02032]
CDHC03_2266: putative inner membrane protein translocase component YidC [K03217]
CDHC03_2152: putative membrane protein [K03217]
secE (CDHC03_0358): preprotein translocase subunit SecE [K03073]
secG (CDHC03_1210): preprotein translocase subunit SecG [K03075]
secY (CDHC03_0464): preprotein translocase subunit SecY [K03076]
CDHC03_1279: hypothetical protein [K03210]
secA1 (CDHC03_0624): preprotein translocase subunit SecA [K03070; EC 7.4.2.8]
secA2 (CDHC03_1106): preprotein translocase subunit SecA [K03070; EC 7.4.2.8]
ftsY (CDHC03_1451): cell division protein FtsY [K03110]
srp (CDHC03_1447): signal recognition particle protein [K03106; EC 3.6.5.4]
CDHC03_0061: ABC transporter ATP-binding protein [K20490]
CDHC03_0060: putative membrane protein [K20491]
